Organism: Aeromicrobium flavum. Proteins placed by automatic annotation (unreviewed entries).

Sub-pathway: D-glyceraldehyde 3-phosphate and beta-D-fructose 6-phosphate from D-ribose 5-phosphate and D-xylulose 5-phosphate (non-oxidative stage)
Step 2 of 3: transaldolase (EC 2.2.1.2). Genes: talA (AFL01nite_23300, A0A512HX37)
  D-sedoheptulose 7-phosphate + D-glyceraldehyde 3-phosphate = D-erythrose 4-phosphate + beta-D-fructose 6-phosphate [RHEA:17053]

Sub-pathway: D-ribulose 5-phosphate from D-glucose 6-phosphate (oxidative stage)
Step 1 of 3: glucose-6-phosphate dehydrogenase (NADP(+)) (EC 1.1.1.49); glucose-6-phosphate dehydrogenase [NAD(P)(+)] (EC 1.1.1.363). Genes: zwf (AFL01nite_23320, A0A512HX24)
  D-glucose 6-phosphate + NADP(+) = 6-phospho-D-glucono-1,5-lactone + NADPH + H(+) [RHEA:15841]
Step 2 of 3: 6-phosphogluconolactonase (EC 3.1.1.31). Genes: pgl (AFL01nite_23340, A0A512HX49)
  6-phospho-D-glucono-1,5-lactone + H2O = 6-phospho-D-gluconate + H(+) [RHEA:12556]

Pathway: pentose phosphate pathway (carbohydrate degradation) in Aeromicrobium flavum.
